Organism: Mesorhizobium temperatum. Proteins placed by automatic annotation (unreviewed entries).

Sub-pathway: 2-hydroxy-3-oxosuccinate from L-tartrate
Step 1 of 1: D-malate dehydrogenase (decarboxylating) (EC 1.1.1.83); tartrate dehydrogenase (EC 1.1.1.93); tartrate decarboxylase (EC 4.1.1.73). Genes: CIT26_13025 (A0A271LQI8)
  (R)-malate + NAD(+) = pyruvate + CO2 + NADH [RHEA:18365]
  (2R,3S)-tartrate + NAD(+) = 2-hydroxy-3-oxosuccinate + NADH + H(+) [RHEA:16457]
  (2R,3R)-tartrate + NAD(+) = 2-hydroxy-3-oxosuccinate + NADH + H(+) [RHEA:15209]
  tartrate + NAD(+) = 2-hydroxy-3-oxosuccinate + NADH + H(+) [RHEA:18853]
  (2R,3R)-tartrate + H(+) = (R)-glycerate + CO2 [RHEA:13317]

Pathway: tartrate degradation (carbohydrate acid metabolism) in Mesorhizobium temperatum.
